Pathway: Starch and sucrose metabolism - Candida albicans
KEGG pathway cal00500
Organism: Candida albicans (Eukaryotes > Fungi > Ascomycetes > Pichiomycetes)
Genes are placed on KEGG's reference pathway by orthology. The organism may not use every step.
Class: Metabolism > Carbohydrate metabolism

## Glycogen biosynthesis, glucose-1P => glycogen/starch (module M00854, complete in this genome)
1. D-Glucose 1-phosphate => UDP-glucose. UTP + D-Glucose 1-phosphate <=> Diphosphate + UDP-glucose (R00289, EC 2.7.7.9). Catalysed by UTP--glucose-1-phosphate uridylyltransferase: UGP1 (CAALFM_CR04660CA).
2. UDP-glucose => Amylose. UDP-glucose + Amylose <=> UDP + Amylose (R00292, EC 2.4.1.11). Catalysed by glycogen synthase: GSY1 (CAALFM_CR00780CA); glycogenin: CaO19.3325 (CAALFM_C101360CA), GLG2 (CAALFM_C306450WA).
3. From the substrate of step 1: D-Glucose 1-phosphate => ADP-glucose. Reaction R00948. No gene is listed for this step.
4. ADP-glucose => Amylose. Reaction R02421. No gene is listed for this step.
5. Amylose <=> Starch (R02110, EC 2.4.1.18). Catalysed by 1,4-alpha-glucan branching enzyme: GLC3 (CAALFM_C603340CA).

## Glycogen degradation, glycogen => glucose-6P (module M00855, complete in this genome)
1. Starch => D-Glucose 1-phosphate. Starch + Orthophosphate <=> Amylose + D-Glucose 1-phosphate (R02111, EC 2.4.1.1). Catalysed by glycogen phosphorylase: GPH1 (CAALFM_C700930WA); glycogen debranching enzyme: GDB1 (CAALFM_C405140CA).
2. D-Glucose 1-phosphate <=> D-Glucose 6-phosphate (R08639, EC 5.4.2.2). Catalysed by phosphoglucomutase: CaO19.6739 (CAALFM_C307490WA), PGM2 (CAALFM_CR02820WA).

## Further reactions
  D-Glucose => D-Glucose 6-phosphate. ATP + D-Glucose <=> ADP + D-Glucose 6-phosphate (R00299, EC 2.7.1.1). Catalysed by hexokinase: HXK1 (CAALFM_C604580WA), HXK2 (CAALFM_CR04510WA), GLK1 (CAALFM_CR07150WA), GLK4 (CAALFM_CR07490CA).
  alpha,alpha-Trehalose => D-Glucose. alpha,alpha-Trehalose + H2O <=> 2 D-Glucose (R00010, EC 3.2.1.28). Catalysed by alpha,alpha-trehalase: NTH1 (CAALFM_CR00560WA); alpha,alpha-trehalase: ATC1 (CAALFM_C106940CA).
  D-Glucose 6-phosphate <=> D-Fructose 6-phosphate (R00771, EC 5.3.1.9). Catalysed by glucose-6-phosphate isomerase: PGI1 (CAALFM_CR06340CA).
  UDP-glucose + D-Glucose 6-phosphate => alpha,alpha'-Trehalose 6-phosphate. UDP-glucose + alpha-D-Glucose 6-phosphate <=> UDP + alpha,alpha'-Trehalose 6-phosphate (R02737, EC 2.4.1.15). Catalysed by trehalose 6-phosphate synthase: TPS1 (CAALFM_CR05720WA); trehalose 6-phosphate synthase/phosphatase: TPS2 (CAALFM_C103380WA).
  alpha,alpha'-Trehalose 6-phosphate => alpha,alpha-Trehalose. alpha,alpha'-Trehalose 6-phosphate + H2O <=> alpha,alpha-Trehalose + Orthophosphate (R02778, EC 3.1.3.12). Catalysed by trehalose 6-phosphate synthase/phosphatase: TPS2.
  Cellobiose => D-Glucose. Cellobiose + H2O <=> 2 D-Glucose (R00306, EC 3.2.1.21). Catalysed by beta-glucosidase: CaO19.1664 (CAALFM_C301820WA), BGL22 (CAALFM_CR09420CA).
  Cellodextrin => Cellobiose + D-Glucose. Cellodextrin + (n-2) H2O <=> (n-2) D-Glucose + Cellobiose (R02887, EC 3.2.1.21). Catalysed by beta-glucosidase: CaO19.1664, BGL22.
  Starch => D-Glucose. Starch + H2O <=> D-Glucose + Starch (R01790, EC 3.2.1.3). Catalysed by glucoamylase: SGA1 (CAALFM_C301320CA).
  Maltose => D-Glucose. Maltose + H2O <=> 2 D-Glucose (R00028, EC 3.2.1.20). Catalysed by alpha-glucosidase: GCA1 (CAALFM_C110290WA), GCA2 (CAALFM_C110550CA), MAL2 (CAALFM_CR10790WA).
  Dextrin => D-Glucose. Dextrin + H2O <=> D-Glucose + Dextrin (R01791, EC 3.2.1.10, 3.2.1.3). Catalysed by glucoamylase: SGA1; oligo-1,6-glucosidase: MAL2, CaO19.3982 (CAALFM_C504940WA).
  Sucrose => D-Glucose + D-Fructose. Sucrose + H2O <=> D-Fructose + D-Glucose (R00801, EC 3.2.1.10, 3.2.1.20). Catalysed by oligo-1,6-glucosidase: MAL2, CaO19.3982; alpha-glucosidase: GCA1, GCA2, MAL2.
  D-Fructose => D-Fructose 6-phosphate. ATP + D-Fructose <=> ADP + D-Fructose 6-phosphate (R00760, EC 2.7.1.1). Catalysed by hexokinase: HXK1, HXK2, GLK1, GLK4.
  Isomaltose => D-Glucose. Isomaltose + H2O <=> alpha-D-Glucose + D-Glucose (R01718, EC 3.2.1.10). Catalysed by oligo-1,6-glucosidase: MAL2, CaO19.3982.
  UDP-glucose => 1,3-beta-D-Glucan. UDP-glucose + 1,3-beta-D-Glucan <=> UDP + 1,3-beta-D-Glucan (R03118, EC 2.4.1.34). Catalysed by 1,3-beta-glucan synthase: GSC1 (CAALFM_C102420CA), GSL1 (CAALFM_C105600WA), GSL2 (CAALFM_CR00850CA).
  1,3-beta-D-Glucan => D-Glucose. 1,3-beta-D-Glucan + H2O <=> D-Glucose + 1,3-beta-D-Glucan (R00308, EC 3.2.1.58). Catalysed by glucan 1,3-beta-glucosidase: EXG2 (CAALFM_C102630CA), XOG1 (CAALFM_C102990CA), SPR1 (CAALFM_C206840WA), BGL2 (CAALFM_C402250CA).
  beta-D-Glucoside => D-Glucose. beta-D-Glucoside + H2O <=> D-Glucose + ROH (R03527, EC 3.2.1.21). Catalysed by beta-glucosidase: CaO19.1664, BGL22.

## Other genes on the map
  TPS3 (CAALFM_C210690WA): trehalose 6-phosphate synthase/phosphatase complex subunit [K22337]

## Compounds on the reference map, across all species
UDP-glucose; D-Glucose; D-Fructose 6-phosphate; Sucrose; D-Glucose 6-phosphate; D-Fructose; D-Glucose 1-phosphate; Cellobiose; Maltose; Isomaltose; Starch; Dextran; GDP-glucose; ADP-glucose; CDP-glucose; beta-D-Glucose 1-phosphate; alpha,alpha'-Trehalose 6-phosphate; Amylose; Dextrin; Cellulose; beta-D-Glucoside; 1,3-beta-D-Glucan; Cyclomaltodextrin; alpha,alpha-Trehalose; alpha-D-Glucose 1,6-bisphosphate; Levanbiose; Cellodextrin; Maltodextrin; Sucrose 6'-phosphate; Maltose 6'-phosphate; (2,1-beta-D-Fructosyl)n; 6-Phospho-beta-D-glucosyl-(1,4)-D-glucose; 3-Ketosucrose; Levan; 1-alpha-D-[(1->4)-alpha-D-Glucosyl](n-1)-alpha-D-glucopyranoside; Sucrose 6-phosphate; alpha-Maltose 1-phosphate

## Modules complete in this genome
  Glycogen degradation, glycogen => glucose-6P (M00855)
  Glycogen biosynthesis, glucose-1P => glycogen/starch (M00854)

## Related pathways
  Glycolysis / Gluconeogenesis; Amino sugar and nucleotide sugar metabolism
